Lyases: carbon-sulfur lyases (EC 4.4) in the metabolic network rhea_LACPL of Lactiplantibacillus plantarum (strain ATCC BAA-793 / NCIMB 8826 / WCFS1) (Lactobacillus plantarum)

- S-ribosylhomocysteine lyase: (S)-4,5-dihydroxypentane-2,3-dione + L-homocysteine <=> S-(5-deoxy-D-ribos-5-yl)-L-homocysteine [generic compartment 1]. Genes: lp_0774. EC 4.4.1.21
- intrinsic cysteine-dependent pyridinium-3,5-bisthiocarboxylic acid mononucleotide synthase: [LarE protein]-L-cysteine + ATP + pyridinium-3,5-dicarboxylate mononucleotide <=> [LarE protein]-dehydroalanine + diphosphate + AMP + pyridinium-3-carboxylate-5-thiocarboxylate mononucleotide [generic compartment 1]. Genes: larE. EC 4.4.1.37
- intrinsic cysteine-dependent pyridinium-3,5-bisthiocarboxylic acid mononucleotide synthase: [LarE protein]-L-cysteine + ATP + pyridinium-3-carboxylate-5-thiocarboxylate mononucleotide <=> [LarE protein]-dehydroalanine + diphosphate + AMP + pyridinium-3,5-bisthiocarboxylate mononucleotide [generic compartment 1]. Genes: larE. EC 4.4.1.37
